Organism: Mus musculus (translated from human by orthology)
Evidence: text mining, prediction, high-throughput screens or automatic expansion of pathway diagrams; not curated as such by hand

Text-mined or predicted regulation:
Hif1a (Hypoxia-inducible factor 1-alpha) regulates transcription of [this gene product] [ARACNe-GTEx, HTRIdb, PAZAR, DoRothEA confidence D; PMID 19828020]
Transcription factors without a cited paper, each regulates transcription of [this gene product]: Atf4 [ARACNe-GTEx, HOCOMOCO, JASPAR, ReMap, DoRothEA confidence B]; Cebpa, Ctcf, E2f1, E2f4, Egr1, Esr1, Ets1, Fos, Foxa1, Gata2, Gata3, Hnf4a, Mitf, Prdm14, Runx1, Sox2, Tal1, Tfap2c [PAZAR, DoRothEA confidence D]; Glyr1, Pou2f1, Smad4 [ReMap, DoRothEA confidence D]; Gtf2f1, Myc [ENCODE-proximal]; Stat1 [ARACNe-GTEx, ENCODE-proximal, PAZAR, DoRothEA confidence D]; Zzz3 [ENCODE-proximal, ReMap, DoRothEA confidence D]

Target: Tars1
Identifier: Q9D0R2
Protein name: Threonine--tRNA ligase 1, cytoplasmic